Organism: Mesobaculum littorinae. Proteins placed by automatic annotation (unreviewed entries).

Sub-pathway: CoA from (R)-pantothenate
Step 1 of 5: pantothenate kinase (EC 2.7.1.33). Genes: coaX (EKE94_14585, A0A438AEW4)
  (R)-pantothenate + ATP = (R)-4'-phosphopantothenate + ADP + H(+) [RHEA:16373]
Step 3 of 5: phosphopantothenoylcysteine decarboxylase (EC 4.1.1.36); phosphopantothenate--cysteine ligase (CTP) (EC 6.3.2.5). Genes: coaBC (EKE94_16685, A0A438ADL6)
  N-[(R)-4-phosphopantothenoyl]-L-cysteine + H(+) = (R)-4'-phosphopantetheine + CO2 [RHEA:16793]
  (R)-4'-phosphopantothenate + L-cysteine + CTP = N-[(R)-4-phosphopantothenoyl]-L-cysteine + CMP + diphosphate + H(+) [RHEA:19397]
Step 4 of 5: pantetheine-phosphate adenylyltransferase (EC 2.7.7.3). Genes: coaD (EKE94_01990, A0A438ALK4)
  (R)-4'-phosphopantetheine + ATP + H(+) = 3'-dephospho-CoA + diphosphate [RHEA:19801]
Step 5 of 5: dephospho-CoA kinase (EC 2.7.1.24). Genes: coaE (EKE94_11140, A0A438AH19)
  3'-dephospho-CoA + ATP = ADP + CoA + H(+) [RHEA:18245]

Pathway: coenzyme A biosynthesis (cofactor biosynthesis) in Mesobaculum littorinae.
